One subsystem of EMBL GEMs Alteromonas confluentis KCTC 42603, a genome-scale metabolic model of Alteromonas confluentis KCTC 42603: 41 reactions and 29 genes.
The model file names no subsystems; reactions are grouped by the subsystem or pathway that their identifiers have in BiGG, VMH, KEGG or MetaCyc, so a group may be only a fragment of its pathway.

reaction | equation | compartment | EC | gene rule | PMID
KDO(2)-lipid IV A transport via ABC system (periplasm to extracellular) | ATP [cytosol] + H2O [cytosol] + KDO(2)-lipid IV(A) [periplasm] → ADP [cytosol] + H+ [cytosol] + Phosphate [cytosol] + KDO(2)-lipid IV(A) [extracellular space] | several | - | WP_070123906.1 and WP_070123907.1 and WP_070124734.1 and WP_070124735.1 and WP_083272903.1 | -
3-deoxy -D-manno-octulosonic -acid 8-phosphate synthase | D-Arabinose 5-phosphate + H2O + Phosphoenolpyruvate → 3-Deoxy-D-manno-octulosonate 8-phosphate + Phosphate | cytosol | 2.5.1.55 | WP_070123541.1 | -
3-deoxy-manno-octulosonate-8-phosphatase | H2O + 3-Deoxy-D-manno-octulosonate 8-phosphate → 3-Deoxy-D-manno-2-octulosonate + Phosphate | cytosol | 3.1.3.45 | WP_070123908.1 | -
3-deoxy-manno-octulosonate cytidylyltransferase | CTP + 3-Deoxy-D-manno-2-octulosonate → CMP-3-deoxy-D-manno-octulosonate + Diphosphate | cytosol | 2.7.7.38 | WP_070124093.1 | -
3-deoxy-D-manno-octulosonic acid transferase | CMP-3-deoxy-D-manno-octulosonate + 2,3,2'3'-Tetrakis(beta-hydroxymyristoyl)-D-glucosaminyl-1,6-beta-D-glucosamine 1,4'-bisphosphate → CMP + H+ + KDO-lipid IV(A) | cytosol | 2.4.99.12 | WP_070126458.1 | -
3-deoxy-D-manno-octulosonic acid transferase | CMP-3-deoxy-D-manno-octulosonate + KDO-lipid IV(A) → CMP + H+ + KDO(2)-lipid IV(A) | cytosol | 2.4.99.13 | WP_070126458.1 | -
Endotoxin Synthesis (lauroyl transferase) | Dodecanoyl-ACP (n-C12:0ACP) + KDO(2)-lipid IV(A) → Acyl carrier protein + KDO(2)-lipid IV(A) with laurate | cytosol | 2.3.1.241 | WP_070125658.1 | -
UDP-N-acetylglucosamine acyltransferase | (R)-3-Hydroxytetradecanoyl-[acyl-carrier protein] + UDP-N-acetyl-D-glucosamine ⇌ Acyl carrier protein + UDP-3-O-(3-hydroxytetradecanoyl)-N-acetylglucosamine | cytosol | 2.3.1.129 | WP_070127111.1 or (WP_070123232.1 and WP_070127111.1) | -
UDP-3-O-acetylglucosamine deacetylase | H2O + UDP-3-O-(3-hydroxytetradecanoyl)-N-acetylglucosamine → Acetate + UDP-3-O-(3-hydroxytetradecanoyl)-D-glucosamine | cytosol | 3.5.1.108 | WP_070125004.1 | -
UDP-3-O-(3-hydroxymyristoyl)glucosamine acyltransferase | (R)-3-Hydroxytetradecanoyl-[acyl-carrier protein] + UDP-3-O-(3-hydroxytetradecanoyl)-D-glucosamine → Acyl carrier protein + H+ + UDP-2,3-bis(3-hydroxytetradecanoyl)glucosamine | cytosol | 2.3.1.191 | WP_070126692.1 | -
Lipid A disaccaride synthase | 2,3-Bis(3-hydroxytetradecanoyl)-beta-D-glucosaminyl 1-phosphate + UDP-2,3-bis(3-hydroxytetradecanoyl)glucosamine → H+ + Lipid A Disaccharide + UDP | cytosol | 2.4.1.182 | WP_070127110.1 | -
Tetraacyldisaccharide 4'kinase | ATP + Lipid A Disaccharide → ADP + H+ + 2,3,2'3'-Tetrakis(beta-hydroxymyristoyl)-D-glucosaminyl-1,6-beta-D-glucosamine 1,4'-bisphosphate | cytosol | 2.7.1.130 | WP_070124095.1 | -
UDP-sugar hydrolase | H2O + UDP-2,3-bis(3-hydroxytetradecanoyl)glucosamine → 2 H+ + 2,3-Bis(3-hydroxytetradecanoyl)-beta-D-glucosaminyl 1-phosphate + UMP | cytosol | 3.6.1.54 | WP_070125342.1 or WP_070126653.1 | -
Endotoxin Synthesis (myristoyl transferase) | KDO(2)-lipid IV(A) with laurate + Myristoyl-ACP (n-C14:0ACP) → Acyl carrier protein + KDO(2)-lipid (A) | cytosol | 2.3.1.243 | - | -
Heptosyltransferase I (LPS core synthesis) | ADP-L-glycero-D-manno-heptose + KDO(2)-lipid (A) → ADP + H+ + Heptosyl-kdo2-lipidA | cytosol | 2.4 | WP_070126457.1 | -
Heptosyltransferase II (LPS core synthesis) | ADP-L-glycero-D-manno-heptose + Heptosyl-kdo2-lipidA → ADP + H+ + Heptosyl-heptosyl-kdo2-lipidA | cytosol | 2 | - | -
LPS heptose kinase I (LPS core synthesis) | ATP + Heptosyl-heptosyl-kdo2-lipidA → ADP + H+ + Phospho-heptosyl-heptosyl-kdo2-lipidA | cytosol | - | - | -
Heptosyltransferase III (LPS core synthesis) | ADP-L-glycero-D-manno-heptose + Phospho-heptosyl-heptosyl-kdo2-lipidA → ADP + H+ + Heptosyl-phospho-heptosyl-heptosyl-kdo2-lipidA | cytosol | - | WP_070126087.1 | -
LPS heptose kinase II (LPS core synthesis) | ATP + Heptosyl-phospho-heptosyl-heptosyl-kdo2-lipidA → ADP + H+ + Phospho-heptosyl-phospho-heptosyl-heptosyl-kdo2-lipidA | cytosol | - | - | -
3-deoxy-D-manno-octulosonic acid transferase III (LPS core biosynthesis) | CMP-3-deoxy-D-manno-octulosonate + Phospho-heptosyl-phospho-heptosyl-heptosyl-kdo2-lipidA → CMP + H+ + Kdo-phospho-heptosyl-phospho-heptosyl-heptosyl-kdo2-lipidA | cytosol | - | - | -
Rhamnosyltransferase I (LPS core biosynthesis) | DTDP-L-rhamnose + Kdo-phospho-heptosyl-phospho-heptosyl-heptosyl-kdo2-lipidA → DTDP + H+ + Inner core oligosaccharide lipid A (E coli) | cytosol | - | - | -
Glucosyltransferase I (LPS core synthesis) | Inner core oligosaccharide lipid A (E coli) + UDPglucose → Glucosyl-inner core oligosaccharide lipid A + H+ + UDP | cytosol | - | - | -
Galactosyltransferase I (LPS core synthesis) | Glucosyl-inner core oligosaccharide lipid A + UDPglucose → Galactosyl-glucosyl-inner core oligosaccharide lipid A + H+ + UDP | cytosol | - | WP_070127476.1 | -
Glucosyltransferase II (LPS core synthesis) | Galactosyl-glucosyl-inner core oligosaccharide lipid A + UDPglucose → Glucosyl-galactosyl-glucosyl-inner core oligosaccharide lipid A + H+ + UDP | cytosol | - | - | -
Glucosyltransferase III (LPS core synthesis) | Glucosyl-galactosyl-glucosyl-inner core oligosaccharide lipid A + UDPglucose → Glucosyl-glucosyl-galactosyl-glucosyl-inner core oligosaccharide lipid A + H+ + UDP | cytosol | - | - | -
Heptosyltransferase IV (LPS core synthesis) | ADP-L-glycero-D-manno-heptose + Glucosyl-glucosyl-galactosyl-glucosyl-inner core oligosaccharide lipid A → ADP + Core oligosaccharide lipid A + H+ | cytosol | 2.4.1.56 | - | -
Core oligosaccharide lipid A transport via ABC system (periplasm) | ATP [cytosol] + Core oligosaccharide lipid A [cytosol] + H2O [cytosol] → ADP [cytosol] + H+ [cytosol] + Phosphate [cytosol] + Core oligosaccharide lipid A [periplasm] | several | - | WP_070124096.1 | -
Core oligosaccharide lipid A transport via ABC system (periplasm to extracellular) | ATP [cytosol] + H2O [cytosol] + Core oligosaccharide lipid A [periplasm] → ADP [cytosol] + H+ [cytosol] + Phosphate [cytosol] + Core oligosaccharide lipid A [extracellular space] | several | - | WP_070123906.1 and WP_070123907.1 and WP_070124734.1 and WP_070124735.1 and WP_083272903.1 | -
Lipid A transport via ABC system (periplasm) | ATP [cytosol] + H2O [cytosol] + KDO(2)-lipid (A) [cytosol] → ADP [cytosol] + H+ [cytosol] + Phosphate [cytosol] + KDO(2)-lipid (A) [periplasm] | several | - | WP_070124096.1 or WP_070126905.1 | -
Lipid A transport via ABC system (periplasm to extracellular) | ATP [cytosol] + H2O [cytosol] + KDO(2)-lipid (A) [periplasm] → ADP [cytosol] + H+ [cytosol] + Phosphate [cytosol] + KDO(2)-lipid (A) [extracellular space] | several | - | WP_070123906.1 and WP_070123907.1 and WP_070124734.1 and WP_070124735.1 and WP_083272903.1 | -
Phosphoethanolamine transferase (c-C16:1) | KDO(2)-lipid (A) + Phosphatidylethanolamine (dioctadec-11-enoyl, n-C18:1) → 1,2-Diacyl-sn-glycerol (dioctadec-11-enoyl, n-C18:1) + Phosphoethanolamine KDO(2)-lipid (A) | periplasm | - | WP_070127370.1 | -
Phosphoethanolamine lipid A transport via ABC system (periplasm to extracellular) | ATP [cytosol] + H2O [cytosol] + Phosphoethanolamine KDO(2)-lipid (A) [periplasm] → ADP [cytosol] + H+ [cytosol] + Phosphate [cytosol] + Phosphoethanolamine KDO(2)-lipid (A) [extracellular space] | several | - | WP_070123906.1 and WP_070123907.1 and WP_070124734.1 and WP_070124735.1 and WP_083272903.1 | -
Endotoxin Synthesis (palmitoleoyl ACP) | Cis-hexadec-9-enoyl-[acyl-carrier protein] (n-C16:1) + KDO(2)-lipid IV(A) → Acyl carrier protein + KDO(2)-lipid IV(A) with palmitoleoyl | cytosol | - | WP_070125658.1 | -
Endotoxin Synthesis (myristoyl transferase) | KDO(2)-lipid IV(A) with palmitoleoyl + Myristoyl-ACP (n-C14:0ACP) → Acyl carrier protein + Cold adapted KDO(2)-lipid (A) | cytosol | - | - | -
Lipid (cold) A transport via ABC system (periplasm) | ATP [cytosol] + H2O [cytosol] + Cold adapted KDO(2)-lipid (A) [cytosol] → ADP [cytosol] + H+ [cytosol] + Phosphate [cytosol] + Cold adapted KDO(2)-lipid (A) [periplasm] | several | - | WP_070124096.1 | -
Cold lipid A transport via ABC system (periplasm to extracellular) | ATP [cytosol] + H2O [cytosol] + Cold adapted KDO(2)-lipid (A) [periplasm] → ADP [cytosol] + H+ [cytosol] + Phosphate [cytosol] + Cold adapted KDO(2)-lipid (A) [extracellular space] | several | - | WP_070123906.1 and WP_070123907.1 and WP_070124734.1 and WP_070124735.1 and WP_083272903.1 | -
Sedoheptulose 7-phosphate isomerase | Sedoheptulose 7-phosphate → D-Glycero-D-manno-heptose 7-phosphate | cytosol | 5.3.1.28 | WP_070124250.1 or WP_070124870.1 | -
D-glycero-D-manno-heptose 7-phosphate kinase | ATP + D-Glycero-D-manno-heptose 7-phosphate → ADP + D-Glycero-D-manno-heptose 1,7-bisphosphate + H+ | cytosol | - | WP_070125662.1 or WP_070127042.1 | -
D-glycero-D-manno-heptose 1,7-bisphosphate phosphatase | D-Glycero-D-manno-heptose 1,7-bisphosphate + H2O → D-Glycero-D-manno-heptose 1-phosphate + Phosphate | cytosol | - | WP_070125204.1 | -
D-glycero-D-manno-hepose 1-phosphate adenyltransferase | ATP + D-Glycero-D-manno-heptose 1-phosphate + H+ → ADP-D-glycero-D-manno-heptose + Diphosphate | cytosol | 2.7.7.70 | WP_070125662.1 or WP_070127042.1 | -
ADP-D-glycero-D-manno-heptose epimerase | ADP-D-glycero-D-manno-heptose → ADP-L-glycero-D-manno-heptose | cytosol | 5.1.3.20 | - | -

Genes: WP_070123906.1, WP_070123907.1, WP_070124734.1, WP_070124735.1, WP_083272903.1, WP_070124096.1, WP_070125658.1, WP_070127476.1, WP_070125662.1, WP_070127042.1, WP_070125204.1, WP_070126457.1, WP_070126087.1, WP_070124093.1, WP_070123908.1, WP_070123541.1, WP_070126905.1, WP_070127110.1, WP_070126458.1, WP_070127370.1, WP_070124250.1, WP_070124870.1, WP_070124095.1, WP_070126692.1, WP_070127111.1, WP_070123232.1, WP_070125004.1, WP_070125342.1, WP_070126653.1

Subsystem: Lipopolysaccharide Biosynthesis / Recycling